Organism: Ideonella dechloratans. Proteins placed by automatic annotation (unreviewed entries).

Sub-pathway: sulfite from sulfate
Step 1 of 3: sulfate adenylyltransferase (EC 2.7.7.4). Genes: cysD (F7Q92_08855, A0A643FDV4)
  sulfate + ATP + H(+) = adenosine 5'-phosphosulfate + diphosphate [RHEA:18133]
Step 1 of 3: sulfate adenylyltransferase (EC 2.7.7.4); adenylyl-sulfate kinase (EC 2.7.1.25). Genes: cysN (F7Q92_08860, A0A643FCP7)
  sulfate + ATP + H(+) = adenosine 5'-phosphosulfate + diphosphate [RHEA:18133]
  adenosine 5'-phosphosulfate + ATP = 3'-phosphoadenylyl sulfate + ADP + H(+) [RHEA:24152]

Pathway: hydrogen sulfide biosynthesis (sulfur metabolism) in Ideonella dechloratans.
